Translation factors in Ferrigenium kumadai An22

Genome GCF_018324385.1 (Betaproteobacteria); 11 of 21 orthologous groups present.

- TufA, Translation elongation factor EF-Tu, a GTPase (COG0050): FGKAn22_RS09565 (WP_212785422.1, 396 aa), FGKAn22_RS09630 (WP_212785434.1, 396 aa)
- Pth, Peptidyl-tRNA hydrolase (COG0193; EC 3.1.1.29): FGKAn22_RS09050 (WP_212785324.1, 191 aa)
  an N-acyl-L-alpha-aminoacyl-tRNA + H2O = an N-acyl-L-amino acid + a tRNA + H(+)
- PrfA, Protein chain release factor RF1 (COG0216): FGKAn22_RS01390 (WP_212786210.1, 361 aa)
- Efp, Translation elongation factor P (EF-P)/translation initiation factor 5A (eIF-5A) (COG0231): FGKAn22_RS04480 (WP_212786783.1, 184 aa)
- Tsf, Translation elongation factor EF-Ts (COG0264): FGKAn22_RS06080 (WP_212787072.1, 299 aa)
- InfC, Translation initiation factor IF-3 (COG0290): FGKAn22_RS06270 (WP_212787170.1, 174 aa)
- InfA, Translation initiation factor IF-1 (COG0361): FGKAn22_RS09450 (WP_212785400.1, 72 aa), FGKAn22_RS11865 (WP_212785841.1, 86 aa)
- FusA, Translation elongation factor EF-G, a GTPase (COG0480): FGKAn22_RS09570 (WP_212785423.1, 697 aa)
- InfB, Translation initiation factor IF-2, a GTPase (COG0532): FGKAn22_RS06700 (WP_212784855.1, 860 aa)
- PrfB, Protein chain release factor PrfB (COG1186): FGKAn22_RS05275 (WP_212786922.1, 367 aa), FGKAn22_RS09170 (WP_212785346.1, 137 aa)
- PrfC, Peptide chain release factor RF-3 (COG4108): FGKAn22_RS01135 (WP_246487425.1, 549 aa)
Not found in this genome: SUI1 (COG0023), SUI2 (COG1093), GCD2 (COG1184), eRF1 (COG1503), GCD7 (COG1601), TIF6 (COG1976), EFB1 (COG2092), SelB (COG3276), TEF1 (COG5256), GCD11 (COG5257)
